Pathway: Purine metabolism - Salinicoccus halodurans
KEGG pathway shv00230
Organism: Salinicoccus halodurans (Prokaryotes > Bacteria > Bacilli > Salinicoccus)
Derived from the reference map by orthology, which does not show that the pathway is active here.
Class: Metabolism > Nucleotide metabolism

De novo purine biosynthesis, PRPP + glutamine => IMP (module M00048, complete in this genome)
Step 1: 5-Phospho-alpha-D-ribose 1-diphosphate + L-Glutamine => 5-Phosphoribosylamine. 5-Phosphoribosylamine + Diphosphate + L-Glutamate <=> L-Glutamine + 5-Phospho-alpha-D-ribose 1-diphosphate + H2O (R01072, EC 2.4.2.14). Catalysed by amidophosphoribosyltransferase: AAT16_05040.
Step 2: 5-Phosphoribosylamine => 5'-Phosphoribosylglycinamide. ATP + 5-Phosphoribosylamine + Glycine <=> ADP + Orthophosphate + 5'-Phosphoribosylglycinamide (R04144, EC 6.3.4.13). Catalysed by phosphoribosylamine---glycine ligase: AAT16_05060.
Step 3: 5'-Phosphoribosylglycinamide => 5'-Phosphoribosyl-N-formylglycinamide. 10-Formyltetrahydrofolate + 5'-Phosphoribosylglycinamide <=> Tetrahydrofolate + 5'-Phosphoribosyl-N-formylglycinamide (R04325, EC 2.1.2.2). Catalysed by phosphoribosylglycinamide formyltransferase 1: AAT16_05050.
Step 4: 5'-Phosphoribosyl-N-formylglycinamide => 2-(Formamido)-N1-(5'-phosphoribosyl)acetamidine. ATP + 5'-Phosphoribosyl-N-formylglycinamide + L-Glutamine + H2O <=> ADP + Orthophosphate + 2-(Formamido)-N1-(5'-phosphoribosyl)acetamidine + L-Glutamate (R04463, EC 6.3.5.3). Catalysed by phosphoribosylformylglycinamidine synthase subunit PurS: AAT16_05025; phosphoribosylformylglycinamidine synthase subunit PurQ / glutaminase: AAT16_05030; phosphoribosylformylglycinamidine synthase subunit PurL: AAT16_05035.
Step 5: 2-(Formamido)-N1-(5'-phosphoribosyl)acetamidine => Aminoimidazole ribotide. ATP + 2-(Formamido)-N1-(5'-phosphoribosyl)acetamidine <=> ADP + Orthophosphate + Aminoimidazole ribotide (R04208, EC 6.3.3.1). Catalysed by phosphoribosylformylglycinamidine cyclo-ligase: AAT16_05045.
Step 6: Aminoimidazole ribotide => 5-Carboxyamino-1-(5-phospho-D-ribosyl)imidazole. ATP + Aminoimidazole ribotide + HCO3- <=> ADP + Orthophosphate + 5-Carboxyamino-1-(5-phospho-D-ribosyl)imidazole (R07404, EC 6.3.4.18). Catalysed by 5-(carboxyamino)imidazole ribonucleotide synthase: AAT16_05015.
Step 7: 5-Carboxyamino-1-(5-phospho-D-ribosyl)imidazole <=> 1-(5-Phospho-D-ribosyl)-5-amino-4-imidazolecarboxylate (R07405, EC 5.4.99.18). Catalysed by 5-(carboxyamino)imidazole ribonucleotide mutase: AAT16_05010.
Step 8: 1-(5-Phospho-D-ribosyl)-5-amino-4-imidazolecarboxylate <=> 1-(5'-Phosphoribosyl)-5-amino-4-(N-succinocarboxamide)-imidazole. ATP + 1-(5-Phospho-D-ribosyl)-5-amino-4-imidazolecarboxylate + L-Aspartate <=> ADP + Orthophosphate + 1-(5'-Phosphoribosyl)-5-amino-4-(N-succinocarboxamide)-imidazole (R04591, EC 6.3.2.6). Catalysed by phosphoribosylaminoimidazole-succinocarboxamide synthase: AAT16_05020, AAT16_13930.
Step 9: 1-(5'-Phosphoribosyl)-5-amino-4-(N-succinocarboxamide)-imidazole <=> 1-(5'-Phosphoribosyl)-5-amino-4-imidazolecarboxamide. 1-(5'-Phosphoribosyl)-5-amino-4-(N-succinocarboxamide)-imidazole <=> Fumarate + 1-(5'-Phosphoribosyl)-5-amino-4-imidazolecarboxamide (R04559, EC 4.3.2.2). Catalysed by adenylosuccinate lyase: AAT16_10265.
Step 10: 1-(5'-Phosphoribosyl)-5-amino-4-imidazolecarboxamide => 1-(5'-Phosphoribosyl)-5-formamido-4-imidazolecarboxamide. 10-Formyltetrahydrofolate + 1-(5'-Phosphoribosyl)-5-amino-4-imidazolecarboxamide <=> Tetrahydrofolate + 1-(5'-Phosphoribosyl)-5-formamido-4-imidazolecarboxamide (R04560, EC 2.1.2.3). Catalysed by phosphoribosylaminoimidazolecarboxamide formyltransferase / IMP cyclohydrolase: purH (AAT16_05055).
Step 11: 1-(5'-Phosphoribosyl)-5-formamido-4-imidazolecarboxamide <=> IMP. IMP + H2O <=> 1-(5'-Phosphoribosyl)-5-formamido-4-imidazolecarboxamide (R01127, EC 3.5.4.10). Catalysed by phosphoribosylaminoimidazolecarboxamide formyltransferase / IMP cyclohydrolase: purH.

Guanine ribonucleotide biosynthesis, IMP => GDP,GTP (module M00050, complete in this genome)
Step 1: IMP => Xanthosine 5'-phosphate. IMP + NAD+ + H2O <=> Xanthosine 5'-phosphate + NADH + H+ (R01130, EC 1.1.1.205). Catalysed by IMP dehydrogenase: AAT16_00090.
Step 2: Xanthosine 5'-phosphate => GMP. ATP + Xanthosine 5'-phosphate + Ammonia <=> AMP + Diphosphate + GMP (R01230, EC 6.3.5.2). Catalysed by GMP synthase (glutamine-hydrolysing): AAT16_00085. Alternatively: ATP + Xanthosine 5'-phosphate + L-Glutamine + H2O <=> AMP + Diphosphate + GMP + L-Glutamate (R01231, EC 6.3.5.2). Catalysed by GMP synthase (glutamine-hydrolysing): AAT16_00085.
Step 3: GMP <=> GDP. ATP + GMP <=> ADP + GDP (R00332, EC 2.7.4.8). Catalysed by guanylate kinase: AAT16_05565.
Step 4: GDP <=> GTP. ATP + GDP <=> ADP + GTP (R00330, EC 2.7.4.6). Catalysed by nucleoside-diphosphate kinase: AAT16_07440.

Adenine ribonucleotide biosynthesis, IMP => ADP,ATP (module M00049, complete in this genome)
Step 1: IMP => N6-(1,2-Dicarboxyethyl)-AMP. GTP + IMP + L-Aspartate <=> GDP + Orthophosphate + N6-(1,2-Dicarboxyethyl)-AMP (R01135, EC 6.3.4.4). Catalysed by adenylosuccinate synthase: AAT16_00270.
Step 2: N6-(1,2-Dicarboxyethyl)-AMP => AMP. N6-(1,2-Dicarboxyethyl)-AMP <=> Fumarate + AMP (R01083, EC 4.3.2.2). Catalysed by adenylosuccinate lyase: AAT16_10265.
Step 3: AMP <=> ADP. ATP + AMP <=> 2 ADP (R00127, EC 2.7.4.3). Catalysed by adenylate kinase: AAT16_01400.
Step 4: ADP <=> ATP. ATP + NDP <=> ADP + Nucleoside triphosphate (R00331, EC 2.7.4.6). Catalysed by nucleoside-diphosphate kinase: AAT16_07440.

Deoxyribonucleotide biosynthesis, ADP/GDP/CDP/UDP => dATP/dGTP/dCTP/dUTP (module M00053, complete in this genome)
Step 1: ADP => dADP. dADP + Thioredoxin disulfide + H2O <=> Thioredoxin + ADP (R02017, EC 1.17.4.1). Catalysed by ribonucleoside-diphosphate reductase alpha chain: AAT16_02520; ribonucleoside-diphosphate reductase beta chain: AAT16_02525.
Step 2: dADP <=> dATP. ATP + dADP <=> ADP + dATP (R01137, EC 2.7.4.6). Catalysed by nucleoside-diphosphate kinase: AAT16_07440.
Step 3: New starting compound: GDP => dGDP. dGDP + Thioredoxin disulfide + H2O <=> GDP + Thioredoxin (R02019, EC 1.17.4.1). Catalysed by ribonucleoside-diphosphate reductase alpha chain: AAT16_02520; ribonucleoside-diphosphate reductase beta chain: AAT16_02525.
Step 4: dGDP <=> dGTP. ATP + dGDP <=> ADP + dGTP (R01857, EC 2.7.4.6). Catalysed by nucleoside-diphosphate kinase: AAT16_07440.
Step 5: New starting compound: CDP => dCDP. dCDP + Thioredoxin disulfide + H2O <=> Thioredoxin + CDP (R02024, EC 1.17.4.1). Catalysed by ribonucleoside-diphosphate reductase alpha chain: AAT16_02520; ribonucleoside-diphosphate reductase beta chain: AAT16_02525.
Step 6: dCDP => dCTP. ATP + dCDP <=> ADP + dCTP (R02326, EC 2.7.4.6). Catalysed by nucleoside-diphosphate kinase: AAT16_07440.
Step 7: New starting compound: UDP => dUDP. dUDP + Thioredoxin disulfide + H2O <=> Thioredoxin + UDP (R02018, EC 1.17.4.1). Catalysed by ribonucleoside-diphosphate reductase alpha chain: AAT16_02520; ribonucleoside-diphosphate reductase beta chain: AAT16_02525.
Step 8: dUDP => dUTP. ATP + dUDP <=> ADP + dUTP (R02331, EC 2.7.4.6). Catalysed by nucleoside-diphosphate kinase: AAT16_07440.

Further reactions
* Adenosine => Inosine. Adenosine + H2O <=> Inosine + Ammonia (R01560, EC 3.5.4.4). Catalysed by purine-nucleoside/S-methyl-5'-thioadenosine phosphorylase / adenosine deaminase: AAT16_05435.
* Inosine <=> Hypoxanthine. Inosine + Orthophosphate <=> Hypoxanthine + alpha-D-Ribose 1-phosphate (R01863, EC 2.4.2.1). Catalysed by purine-nucleoside phosphorylase: AAT16_07655; purine-nucleoside/S-methyl-5'-thioadenosine phosphorylase / adenosine deaminase: AAT16_05435.
* Guanosine <=> Guanine. Guanosine + Orthophosphate <=> Guanine + alpha-D-Ribose 1-phosphate (R02147, EC 2.4.2.1). Catalysed by purine-nucleoside phosphorylase: AAT16_07655; purine-nucleoside/S-methyl-5'-thioadenosine phosphorylase / adenosine deaminase: AAT16_05435.
* D-Ribose 5-phosphate => 5-Phospho-alpha-D-ribose 1-diphosphate. ATP + D-Ribose 5-phosphate <=> AMP + 5-Phospho-alpha-D-ribose 1-diphosphate (R01049, EC 2.7.6.1). Catalysed by ribose-phosphate pyrophosphokinase: AAT16_13700.
* 1-(5'-Phosphoribosyl)-5-amino-4-imidazolecarboxamide <=> 5-Amino-4-imidazolecarboxyamide. 1-(5'-Phosphoribosyl)-5-amino-4-imidazolecarboxamide + Diphosphate <=> 5-Amino-4-imidazolecarboxyamide + 5-Phospho-alpha-D-ribose 1-diphosphate (R04378, EC 2.4.2.7). Catalysed by adenine phosphoribosyltransferase: AAT16_06400.
* Hypoxanthine => IMP. IMP + Diphosphate <=> Hypoxanthine + 5-Phospho-alpha-D-ribose 1-diphosphate (R01132, EC 2.4.2.8). Catalysed by hypoxanthine phosphoribosyltransferase: AAT16_13655.
* Adenine <=> Deoxyadenosine. Deoxyadenosine + Orthophosphate <=> Adenine + 2-Deoxy-D-ribose 1-phosphate (R02557, EC 2.4.2.1). Catalysed by purine-nucleoside phosphorylase: AAT16_07655.
* dAMP <=> dADP. ATP + dAMP <=> ADP + dADP (R01547, EC 2.7.4.3). Catalysed by adenylate kinase: AAT16_01400.
* Deoxyinosine <=> Hypoxanthine. Deoxyinosine + Orthophosphate <=> Hypoxanthine + 2-Deoxy-D-ribose 1-phosphate (R02748, EC 2.4.2.1). Catalysed by purine-nucleoside phosphorylase: AAT16_07655.
* AMP <=> Adenine. AMP + Diphosphate <=> Adenine + 5-Phospho-alpha-D-ribose 1-diphosphate (R00190, EC 2.4.2.7). Catalysed by adenine phosphoribosyltransferase: AAT16_06400.
* Adenosine <=> Adenine. Adenosine + Orthophosphate <=> Adenine + alpha-D-Ribose 1-phosphate (R01561, EC 2.4.2.1). Catalysed by purine-nucleoside phosphorylase: AAT16_07655; purine-nucleoside/S-methyl-5'-thioadenosine phosphorylase / adenosine deaminase: AAT16_05435.
* Xanthine => Xanthosine 5'-phosphate. Xanthosine 5'-phosphate + Diphosphate <=> Xanthine + 5-Phospho-alpha-D-ribose 1-diphosphate (R02142, EC 2.4.2.22, 2.4.2.8). Catalysed by hypoxanthine phosphoribosyltransferase: AAT16_13655; xanthine phosphoribosyltransferase: AAT16_11190.
* Xanthosine <=> Xanthine. Xanthosine + Orthophosphate <=> Xanthine + alpha-D-Ribose 1-phosphate (R02297, EC 2.4.2.1). Catalysed by purine-nucleoside phosphorylase: AAT16_07655.
* Urea => HCO3- + Ammonia. Urea + 2 H2O <=> HCO3- + 2 Ammonia (R13420, EC 3.5.1.5). Catalysed by urease subunit alpha: ureC (AAT16_11250); urease subunit beta: AAT16_11255; urease subunit gamma: AAT16_11260.
* ATP => 3',5'-Cyclic AMP. ATP <=> 3',5'-Cyclic AMP + Diphosphate (R00089, EC 4.6.1.1). Catalysed by adenylate cyclase: AAT16_10930.
* GMP => IMP. IMP + Ammonia + NADP+ <=> GMP + NADPH + H+ (R01134, EC 1.7.1.7). Catalysed by GMP reductase: AAT16_00975.
* Guanine => GMP. GMP + Diphosphate <=> Guanine + 5-Phospho-alpha-D-ribose 1-diphosphate (R01229, EC 2.4.2.22, 2.4.2.8). Catalysed by hypoxanthine phosphoribosyltransferase: AAT16_13655; xanthine phosphoribosyltransferase: AAT16_11190.
* dGTP => dGMP. dGTP + H2O <=> dGMP + Diphosphate (R01855, EC 3.6.1.-). Catalysed by XTP/dITP diphosphohydrolase: AAT16_08165.
* dGMP <=> dGDP. ATP + dGMP <=> ADP + dGDP (R02090, EC 2.7.4.8). Catalysed by guanylate kinase: AAT16_05565.
* N6-Succino-2-amino-2'-deoxyadenylate => dZMP. N6-Succino-2-amino-2'-deoxyadenylate <=> dZMP + Fumarate (R12851, EC 4.3.2.2). Catalysed by adenylosuccinate lyase: AAT16_10265.
* dZMP => dZDP. dZMP + ATP <=> dZDP + ADP (R12852, EC 2.7.4.8). Catalysed by guanylate kinase: AAT16_05565.
* dZDP => dZTP. dZDP + ATP <=> dZTP + ADP (R12853, EC 2.7.4.6). Catalysed by nucleoside-diphosphate kinase: AAT16_07440.
* Deoxyguanosine <=> Guanine. Deoxyguanosine + Orthophosphate <=> Guanine + 2-Deoxy-D-ribose 1-phosphate (R01969, EC 2.4.2.1). Catalysed by purine-nucleoside phosphorylase: AAT16_07655.
* GTP => Guanosine 3'-diphosphate 5'-triphosphate. ATP + GTP <=> AMP + Guanosine 3'-diphosphate 5'-triphosphate (R00429, EC 2.7.6.5). Catalysed by GTP diphosphokinase / guanosine-3',5'-bis(diphosphate) 3'-diphosphatase: AAT16_06405; GTP pyrophosphokinase: AAT16_03465.
* Guanosine 3'-diphosphate 5'-triphosphate <=> Guanosine 3',5'-bis(diphosphate). Guanosine 3'-diphosphate 5'-triphosphate + H2O <=> Guanosine 3',5'-bis(diphosphate) + Orthophosphate (R03409, EC 3.6.1.11, 3.6.1.40). Catalysed by exopolyphosphatase / guanosine-5'-triphosphate,3'-diphosphate pyrophosphatase: AAT16_09585.
* Guanosine 3',5'-bis(diphosphate) <=> GDP. Guanosine 3',5'-bis(diphosphate) + H2O <=> GDP + Diphosphate (R00336, EC 3.1.7.2). Catalysed by GTP diphosphokinase / guanosine-3',5'-bis(diphosphate) 3'-diphosphatase: AAT16_06405.
* GTP => 3',5'-Cyclic GMP. GTP <=> 3',5'-Cyclic GMP + Diphosphate (R00434, EC 4.6.1.1). Catalysed by adenylate cyclase: AAT16_10930.
* IDP <=> ITP. ATP + IDP <=> ADP + ITP (R00722, EC 2.7.4.6). Catalysed by nucleoside-diphosphate kinase: AAT16_07440.
* ITP => IMP. ITP + H2O <=> IMP + Diphosphate (R00720, EC 3.6.1.66). Catalysed by XTP/dITP diphosphohydrolase: AAT16_08165.
* ADP-ribose => D-Ribose 5-phosphate. ADP-ribose + H2O <=> AMP + D-Ribose 5-phosphate (R01054, EC 3.6.1.13, 3.6.1.-). Catalysed by ADP-ribose diphosphatase: AAT16_07295.
* alpha-D-Ribose 1-phosphate <=> D-Ribose 5-phosphate (R01057, EC 5.4.2.2, 5.4.2.7). Catalysed by phosphoglucomutase: AAT16_05530; phosphopentomutase: AAT16_07310.
* XTP => Xanthosine 5'-phosphate. XTP + H2O <=> Xanthosine 5'-phosphate + Diphosphate (R02720, EC 3.6.1.66). Catalysed by XTP/dITP diphosphohydrolase: AAT16_08165.
* dIDP <=> dITP. ATP + dIDP <=> ADP + dITP (R03530, EC 2.7.4.6). Catalysed by nucleoside-diphosphate kinase: AAT16_07440.
* dITP => 2'-Deoxyinosine 5'-phosphate. dITP + H2O <=> 2'-Deoxyinosine 5'-phosphate + Diphosphate (R03531, EC 3.6.1.66). Catalysed by XTP/dITP diphosphohydrolase: AAT16_08165.
* 2',3'-Cyclic AMP => 3'-AMP. 2',3'-Cyclic AMP + H2O <=> 3'-AMP (R03537, EC 3.1.4.16). Catalysed by 2',3'-cyclic-nucleotide 2'-phosphodiesterase / 3'-nucleotidase: AAT16_10190; 2',3'-cyclic-nucleotide 2'-phosphodiesterase: AAT16_05980.
* 3'-AMP => Adenosine. 3'-AMP + H2O <=> Adenosine + Orthophosphate (R01562, EC 3.1.3.6). Catalysed by 2',3'-cyclic-nucleotide 2'-phosphodiesterase / 3'-nucleotidase: AAT16_10190.
* 2',3'-Cyclic GMP => Guanosine 3'-phosphate. 2',3'-Cyclic GMP + H2O <=> Guanosine 3'-phosphate (R05135, EC 3.1.4.16). Catalysed by 2',3'-cyclic-nucleotide 2'-phosphodiesterase / 3'-nucleotidase: AAT16_10190; 2',3'-cyclic-nucleotide 2'-phosphodiesterase: AAT16_05980.
* Guanosine 3'-phosphate => Guanosine. Guanosine 3'-phosphate + H2O <=> Guanosine + Orthophosphate (R02148, EC 3.1.3.6). Catalysed by 2',3'-cyclic-nucleotide 2'-phosphodiesterase / 3'-nucleotidase: AAT16_10190.
* Sulfate => Adenylyl sulfate. ATP + Sulfate <=> Diphosphate + Adenylyl sulfate (R00529, EC 2.7.7.4). Catalysed by sulfate adenylyltransferase: sat (AAT16_00280).
* Adenylyl sulfate => 3'-Phosphoadenylyl sulfate. ATP + Adenylyl sulfate <=> ADP + 3'-Phosphoadenylyl sulfate (R00509, EC 2.7.1.25). Catalysed by adenylylsulfate kinase: AAT16_00275.

Other genes on the map
* AAT16_10530: hypothetical protein [K06016; EC 3.5.1.6, 3.5.1.87]

Modules complete in this genome
* De novo purine biosynthesis, PRPP + glutamine => IMP (M00048)
* Adenine ribonucleotide biosynthesis, IMP => ADP,ATP (M00049)
* Guanine ribonucleotide biosynthesis, IMP => GDP,GTP (M00050)
* Deoxyribonucleotide biosynthesis, ADP/GDP/CDP/UDP => dATP/dGTP/dCTP/dUTP (M00053)
* PRPP biosynthesis, ribose-5P => PRPP (M00005)
